Glycolysis in Streptomyces pactum

Class: Carbohydrate degradation. Proteins placed by automatic annotation (unreviewed entries).

Sub-pathway: D-glyceraldehyde 3-phosphate and glycerone phosphate from D-glucose
Step 2 of 4: glucose-6-phosphate isomerase (EC 5.3.1.9). Genes: pgi (B1H29_05970, A0A1S6J449), pgi (B1H29_27695, A0A1S6JEM4)
  alpha-D-glucose 6-phosphate = beta-D-fructose 6-phosphate [RHEA:11816]
Step 3 of 4: diphosphate--fructose-6-phosphate 1-phosphotransferase (EC 2.7.1.90). Genes: pfp (B1H29_26755, A0A1S6JE03)
  beta-D-fructose 6-phosphate + diphosphate = beta-D-fructose 1,6-bisphosphate + phosphate + H(+) [RHEA:13613]
Step 3 of 4: 6-phosphofructokinase (EC 2.7.1.11). Genes: pfkA (B1H29_11450, A0A1S6J6U8), pfkA (B1H29_31475, A0A1S6JGD9)
  beta-D-fructose 6-phosphate + ATP = beta-D-fructose 1,6-bisphosphate + ADP + H(+) [RHEA:16109]
Step 4 of 4: fructose-bisphosphate aldolase (EC 4.1.2.13). Genes: B1H29_17440 (A0A1S6J9N7)
  beta-D-fructose 1,6-bisphosphate = D-glyceraldehyde 3-phosphate + dihydroxyacetone phosphate [RHEA:14729]

Sub-pathway: D-glyceraldehyde 3-phosphate from glycerone phosphate
Step 1 of 1: triose-phosphate isomerase (EC 5.3.1.1). Genes: tpiA (B1H29_27680, A0A1S6JEM5)
  D-glyceraldehyde 3-phosphate = dihydroxyacetone phosphate [RHEA:18585]

Sub-pathway: pyruvate from D-glyceraldehyde 3-phosphate
Step 2 of 5: phosphoglycerate kinase (EC 2.7.2.3). Genes: pgk (B1H29_27675, A0A1S6JEH4)
  (2R)-3-phosphoglycerate + ATP = (2R)-3-phospho-glyceroyl phosphate + ADP [RHEA:14801]
Step 3 of 5: phosphoglycerate mutase (2,3-diphosphoglycerate-dependent) (EC 5.4.2.11); phosphoglycerate mutase (2,3-diphosphoglycerate-independent) (EC 5.4.2.12). Genes: gpmA (B1H29_20265, A0A1S6JAZ7)
  (2R)-2-phosphoglycerate = (2R)-3-phosphoglycerate [RHEA:15901]
Step 4 of 5: phosphopyruvate hydratase (EC 4.2.1.11). Genes: eno (B1H29_22025, A0A1S6JK86)
  (2R)-2-phosphoglycerate = phosphoenolpyruvate + H2O [RHEA:10164]
Step 5 of 5: pyruvate kinase (EC 2.7.1.40). Genes: B1H29_11465 (A0A1S6J6R7), B1H29_27300 (A0A1S6JE88)
  pyruvate + ATP = phosphoenolpyruvate + ADP + H(+) [RHEA:18157]
